myo-inositol biosynthesis

Organism: Sorghum bicolor
Source: SorghumCyc 1.0.1 (computationally predicted pathway/genome database)

Identifier: PWY-2301
Pathway class: Cyclitols
Expected taxonomic range: Eukaryota; Bacteria; Archaea
Evidence: computational

Reactions in order:
1. D-myo-inositol (3)-monophosphate + H2O => myo-inositol + phosphate (EC 3.1.3.25; MYO-INOSITOL-1(OR-4)-MONOPHOSPHATASE-RXN)
   no enzyme is linked to this step in the database
2. β-D-glucose-6-phosphate => D-myo-inositol (3)-monophosphate (EC 5.5.1.4; MYO-INOSITOL-1-PHOSPHATE-SYNTHASE-RXN)
   enzyme: unnamed (annotated "PHOSLIPSYN-PWY"), encoded by Sb01g044290.1 (SB01G044290.1), Sb01g044290.2 (SB01G044290.2), Sb01g044290.3 (SB01G044290.3), Sb0012s002210.1 (SB0012S002210.1)

Genes (4): Sb01g044290.1, Sb01g044290.2, Sb01g044290.3, Sb0012s002210.1
